# Nucleotide metabolism > deoxynucleotides > biosynthesis > ribonucleoside-diphosphate reductase heterodimer

Organism: Helianthus annuus
Source: MapMan bin assignment (PLAZA 5.0)

Nucleotide metabolism > deoxynucleotides > biosynthesis > ribonucleoside-diphosphate reductase heterodimer > large subunit (2):
HanXRQChr09g0253961, HanXRQChr15g0493531

Nucleotide metabolism > deoxynucleotides > biosynthesis > ribonucleoside-diphosphate reductase heterodimer > small subunit (3):
HanXRQChr12g0359421, HanXRQChr15g0474901, HanXRQChr14g0450761

Identifier: 6.3.1.1
Parent bin: Nucleotide metabolism > deoxynucleotides > biosynthesis
Child terms with annotated genes: Nucleotide metabolism > deoxynucleotides > biosynthesis > ribonucleoside-diphosphate reductase heterodimer > large subunit (2); Nucleotide metabolism > deoxynucleotides > biosynthesis > ribonucleoside-diphosphate reductase heterodimer > small subunit (3)
